Glycolysis in Algoriphagus boritolerans DSM 17298 = JCM 18970

Class: Carbohydrate degradation. Proteins placed by automatic annotation (unreviewed entries).

Sub-pathway: D-glyceraldehyde 3-phosphate and glycerone phosphate from D-glucose
Step 2 of 4: glucose-6-phosphate isomerase (EC 5.3.1.9). Genes: pgi (SAMN03080598_00039, A0A1H5RPS6)
  alpha-D-glucose 6-phosphate = beta-D-fructose 6-phosphate [RHEA:11816]
Step 3 of 4: 6-phosphofructokinase (EC 2.7.1.11). Genes: pfkA (SAMN03080598_01703, A0A1H5VKQ9), pfkA (SAMN03080598_03015, A0A1H5YIY9), pfkA (SAMN03080598_04003, A0A1H6AA87)
  beta-D-fructose 6-phosphate + ATP = beta-D-fructose 1,6-bisphosphate + ADP + H(+) [RHEA:16109]
Step 4 of 4: fructose-bisphosphate aldolase (EC 4.1.2.13). Genes: SAMN03080598_01699 (A0A1H5VKH2)
  beta-D-fructose 1,6-bisphosphate = D-glyceraldehyde 3-phosphate + dihydroxyacetone phosphate [RHEA:14729]

Sub-pathway: D-glyceraldehyde 3-phosphate from glycerone phosphate
Step 1 of 1: triose-phosphate isomerase (EC 5.3.1.1). Genes: tpiA (SAMN03080598_03786, A0A1H5ZXL8)
  D-glyceraldehyde 3-phosphate = dihydroxyacetone phosphate [RHEA:18585]

Sub-pathway: pyruvate from D-glyceraldehyde 3-phosphate
Step 2 of 5: phosphoglycerate kinase (EC 2.7.2.3). Genes: pgk (SAMN03080598_03824, A0A1H6A263)
  (2R)-3-phosphoglycerate + ATP = (2R)-3-phospho-glyceroyl phosphate + ADP [RHEA:14801]
Step 3 of 5: phosphoglycerate mutase (2,3-diphosphoglycerate-dependent) (EC 5.4.2.11); phosphoglycerate mutase (2,3-diphosphoglycerate-independent) (EC 5.4.2.12). Genes: gpmI (SAMN03080598_01565, A0A1H5V735)
  (2R)-2-phosphoglycerate = (2R)-3-phosphoglycerate [RHEA:15901]
Step 4 of 5: phosphopyruvate hydratase (EC 4.2.1.11). Genes: eno (SAMN03080598_00666, A0A1H5T5C2)
  (2R)-2-phosphoglycerate = phosphoenolpyruvate + H2O [RHEA:10164]
Step 5 of 5: pyruvate kinase (EC 2.7.1.40). Genes: SAMN03080598_00149 (A0A1H5RW70), SAMN03080598_03991 (A0A1H6A8M4)
  pyruvate + ATP = phosphoenolpyruvate + ADP + H(+) [RHEA:18157]
